# Butanoate metabolism - Nicotiana sylvestris (wood tobacco)
KEGG pathway nsy00650
Organism: Nicotiana sylvestris (wood tobacco) (Eukaryotes > Plants > Eudicots > Nightshade family)
The steps and any description are KEGG's general ones. This genome's genes are matched to them by orthology.
Class: Metabolism > Carbohydrate metabolism

[GABA (gamma-Aminobutyrate) shunt (module M00027, complete in this genome)]
(1) L-Glutamate => 4-Aminobutanoate. L-Glutamate <=> 4-Aminobutanoate + CO2 (R00261, EC 4.1.1.15). Catalysed by glutamate decarboxylase: 104213611, 104217976, 104227020, 104229813.
(2) 4-Aminobutanoate <=> Succinate semialdehyde. 4-Aminobutanoate + Pyruvate <=> Succinate semialdehyde + L-Alanine (R10178, EC 2.6.1.96). Catalysed by 4-aminobutyrate---pyruvate transaminase: 104236859, 104250096.
(3) Succinate semialdehyde => Succinate. Succinate semialdehyde + NAD+ + H2O <=> Succinate + NADH + H+ (R00713, EC 1.2.1.24). Catalysed by succinate-semialdehyde dehydrogenase, mitochondrial: 104238267.

[Ketone body biosynthesis, acetyl-CoA => acetoacetate/3-hydroxybutyrate/acetone (module M00088, partly present)]
(1) Acetyl-CoA <=> Acetoacetyl-CoA. 2 Acetyl-CoA <=> CoA + Acetoacetyl-CoA (R00238, EC 2.3.1.9). Catalysed by acetyl-CoA C-acetyltransferase: 104212058, 104214082, 104235602.
(2) Acetoacetyl-CoA + Acetyl-CoA => (S)-3-Hydroxy-3-methylglutaryl-CoA. (S)-3-Hydroxy-3-methylglutaryl-CoA + CoA <=> Acetyl-CoA + H2O + Acetoacetyl-CoA (R01978, EC 2.3.3.10). Catalysed by hydroxymethylglutaryl-CoA synthase: 104225983, 104246352, 104248444.
(3) (S)-3-Hydroxy-3-methylglutaryl-CoA => Acetoacetate + Acetyl-CoA. (S)-3-Hydroxy-3-methylglutaryl-CoA <=> Acetyl-CoA + Acetoacetate (R01360, EC 4.1.3.4). Catalysed by hydroxymethylglutaryl-CoA lyase: 104212704, 104215748.
(4) Acetoacetate <=> (R)-3-Hydroxybutanoate. Reaction R01361. No gene is listed for this step.
(5) From the product of step 3: Acetoacetate => Acetone. Reaction R01366. No gene is listed for this step.

[Further reactions]
Pyruvate => (S)-2-Acetolactate. (S)-2-Acetolactate + CO2 <=> 2 Pyruvate (R00226, EC 2.2.1.6). Catalysed by acetolactate synthase I/II/III large subunit: 104220509; acetolactate synthase I/III small subunit: 104231515, 104236392.
Butanoic acid => Butanoyl-CoA. ATP + Butanoic acid + CoA <=> AMP + Diphosphate + Butanoyl-CoA (R01176, EC 6.2.1.2). Catalysed by acetate/butyrate---CoA ligase: 104238582, 104247004.
Crotonoyl-CoA <=> (S)-3-Hydroxybutanoyl-CoA. (S)-3-Hydroxybutanoyl-CoA <=> Crotonoyl-CoA + H2O (R03026, EC 4.2.1.17). Catalysed by enoyl-CoA hydratase: 104216994.
(S)-3-Hydroxybutanoyl-CoA <=> Acetoacetyl-CoA. (S)-3-Hydroxybutanoyl-CoA + NADP+ <=> Acetoacetyl-CoA + NADPH + H+ (R01976, EC 1.1.1.157). Catalysed by 3-hydroxybutyryl-CoA dehydrogenase: 104249790.
2-Oxoglutarate => 2-Hydroxyglutarate. 2-Hydroxyglutarate + FAD <=> 2-Oxoglutarate + FADH2 (R03534, EC 1.1.99.2). Catalysed by 2-hydroxyglutarate dehydrogenase: 104235362.
4-Hydroxybutanoic acid <=> Succinate semialdehyde. 4-Hydroxybutanoic acid + NADP+ <=> Succinate semialdehyde + H+ + NADPH (R09281, EC 1.1.1.-). Catalysed by glyoxylate/succinic semialdehyde reductase: 104217511, 104239530.

[Other genes on the map]
104226521: vanillin aminotransferase isoform X1 [K24276; EC 2.6.1.119]

[Modules complete in this genome]
GABA (gamma-Aminobutyrate) shunt (M00027)
